L-histidine biosynthesis in Nesterenkonia salmonea

Class: Amino-acid biosynthesis. Proteins placed by automatic annotation (unreviewed entries).

Sub-pathway: L-histidine from 5-phospho-alpha-D-ribose 1-diphosphate
Step 1 of 9: ATP phosphoribosyltransferase (EC 2.4.2.17). Genes: hisG (FEF26_05235, A0A5R9BCL3)
  1-(5-phospho-beta-D-ribosyl)-ATP + diphosphate = 5-phospho-alpha-D-ribose 1-diphosphate + ATP [RHEA:18473]
Step 2 of 9: phosphoribosyl-ATP diphosphatase (EC 3.6.1.31). Genes: hisE (FEF26_05230, A0A5R9BCL2)
  1-(5-phospho-beta-D-ribosyl)-ATP + H2O = 1-(5-phospho-beta-D-ribosyl)-5'-AMP + diphosphate + H(+) [RHEA:22828]
Step 3 of 9: phosphoribosyl-AMP cyclohydrolase (EC 3.5.4.19); phosphoribosyl-ATP diphosphatase (EC 3.6.1.31). Genes: hisI (FEF26_05245, A0A5R9BCN4)
  1-(5-phospho-beta-D-ribosyl)-5'-AMP + H2O = 1-(5-phospho-beta-D-ribosyl)-5-[(5-phospho-beta-D-ribosylamino)methylideneamino]imidazole-4-carboxamide [RHEA:20049]
  1-(5-phospho-beta-D-ribosyl)-ATP + H2O = 1-(5-phospho-beta-D-ribosyl)-5'-AMP + diphosphate + H(+) [RHEA:22828]
Step 4 of 9: 1-(5-phosphoribosyl)-5-[(5-phosphoribosylamino)methylideneamino]imidazole-4-carboxamide isomerase (EC 5.3.1.16). Genes: priA (FEF26_09700, A0A5R9B9Q5)
  1-(5-phospho-beta-D-ribosyl)-5-[(5-phospho-beta-D-ribosylamino)methylideneamino]imidazole-4-carboxamide = 5-[(5-phospho-1-deoxy-D-ribulos-1-ylimino)methylamino]-1-(5-phospho-beta-D-ribosyl)imidazole-4-carboxamide [RHEA:15469]
Step 5 of 9: imidazole glycerol-phosphate synthase (EC 4.3.2.10). Genes: hisF (FEF26_05240, A0A5R9BCL0)
  5-[(5-phospho-1-deoxy-D-ribulos-1-ylimino)methylamino]-1-(5-phospho-beta-D-ribosyl)imidazole-4-carboxamide + L-glutamine = D-erythro-1-(imidazol-4-yl)glycerol 3-phosphate + 5-amino-1-(5-phospho-beta-D-ribosyl)imidazole-4-carboxamide + L-glutamate + H(+) [RHEA:24793]
Step 5 of 9: imidazole glycerol-phosphate synthase (EC 4.3.2.10); glutaminase (EC 3.5.1.2). Genes: hisH (FEF26_09705, A0A5R9B9S0)
  5-[(5-phospho-1-deoxy-D-ribulos-1-ylimino)methylamino]-1-(5-phospho-beta-D-ribosyl)imidazole-4-carboxamide + L-glutamine = D-erythro-1-(imidazol-4-yl)glycerol 3-phosphate + 5-amino-1-(5-phospho-beta-D-ribosyl)imidazole-4-carboxamide + L-glutamate + H(+) [RHEA:24793]
  L-glutamine + H2O = L-glutamate + NH4(+) [RHEA:15889]
Step 6 of 9: imidazoleglycerol-phosphate dehydratase (EC 4.2.1.19). Genes: hisB (FEF26_09710, A0A5R9BB27)
  D-erythro-1-(imidazol-4-yl)glycerol 3-phosphate = 3-(imidazol-4-yl)-2-oxopropyl phosphate + H2O [RHEA:11040]
Step 7 of 9: histidinol-phosphate transaminase (EC 2.6.1.9). Genes: hisC (FEF26_09715, A0A5R9BBY7)
  L-histidinol phosphate + 2-oxoglutarate = 3-(imidazol-4-yl)-2-oxopropyl phosphate + L-glutamate [RHEA:23744]
Step 8 of 9: histidinol-phosphatase (EC 3.1.3.15). Genes: hisN (FEF26_12510, A0A5R9B887)
  L-histidinol phosphate + H2O = L-histidinol + phosphate [RHEA:14465]
Step 9 of 9: histidinol dehydrogenase (EC 1.1.1.23). Genes: hisD (FEF26_02060, A0A5R9BGB9)
  L-histidinol + 2 NAD(+) + H2O = L-histidine + 2 NADH + 3 H(+) [RHEA:20641]
